Pathway: Homologous recombination - Bacteroides eggerthii
KEGG pathway beg03440
Organism: Bacteroides eggerthii (Prokaryotes > Bacteria > Bacteroidota > Bacteroides)
Derived from the reference map by orthology, which does not show that the pathway is active here.
Class: Genetic Information Processing > Replication and repair

Homologous recombination (HR) is essential for the accurate repair of DNA double-strand breaks (DSBs), potentially lethal lesions. HR takes place in the late S-G2 phase of the cell cycle and involves the generation of a single-stranded region of DNA, followed by strand invasion, formation of a Holliday junction, DNA synthesis using the intact strand as a template, branch migration and resolution. It is investigated that RecA/Rad51 family proteins play a central role. The breast cancer susceptibility protein Brca2 and the RecQ helicase BLM (Bloom syndrome mutated) are tumor suppressors that maintain genome integrity, at least in part, through HR.

Genes:
- recJ (INE88_01185): Single-stranded-DNA-specific exonuclease RecJ [K07462; EC 3.1.-.-]
- INE88_00053: Single-strand binding protein family protein [K03111]
- ssb_1 (INE88_00525): Single-stranded DNA-binding protein [K03111]
- INE88_02722: Single-strand binding protein family protein [K03111]
- recF (INE88_02847): DNA replication and repair protein RecF [K03629]
- INE88_01622: Recombination protein O C terminal [K03584]
- recR (INE88_03612): Recombination protein RecR [K06187]
- recA (INE88_03225): Protein RecA [K03553]
- polA (INE88_01743): DNA polymerase I [K02335; EC 2.7.7.7]
- ruvA (INE88_00915): Holliday junction ATP-dependent DNA helicase RuvA [K03550]
- ruvB (INE88_01732): Holliday junction ATP-dependent DNA helicase RuvB [K03551; EC 5.6.2.4]
- INE88_00622: Crossover junction endodeoxyribonuclease RuvC [K01159; EC 3.1.21.10]
- recG (INE88_01199): ATP-dependent DNA helicase RecG [K03655; EC 5.6.2.4]
- INE88_03594: Putative DNA-binding domain protein [K03655; EC 5.6.2.4]
- INE88_00368: Bacterial DNA polymerase III alpha subunit finger domain protein [K02337; EC 2.7.7.7]
- INE88_00372: Bacterial DNA polymerase III alpha NTPase domain protein [K02337; EC 2.7.7.7]
- dnaE (INE88_02330): DNA polymerase III subunit alpha [K02337; EC 2.7.7.7]
- dnaN (INE88_00163): Beta sliding clamp [K02338; EC 2.7.7.7]
- INE88_01311: DNA polymerase III, delta subunit [K02343; EC 2.7.7.7]
- INE88_03839: putative protein YqeN [K02340; EC 2.7.7.7]
- INE88_02197: DNA polymerase III, delta subunit [K02341; EC 2.7.7.7]
- exoX (INE88_00162): Exodeoxyribonuclease 10 [K02342; EC 2.7.7.7]
- INE88_02032: 3'DNA-binding domain (3'BD) [K04066; EC 5.6.2.4]
